Pathway: RNA degradation - Mycolicibacterium smegmatis MC2 155
KEGG pathway msm03018
Organism: Mycolicibacterium smegmatis MC2 155 (Prokaryotes > Bacteria > Actinomycetota > Mycolicibacterium)
The steps and any description are KEGG's general ones. This genome's genes are matched to them by orthology.
Class: Genetic Information Processing > Folding, sorting and degradation

[Genes]
dnaK (MSMEG_0709): molecular chaperone DnaK [K04043]
groL (MSMEG_0880): chaperonin GroEL [K04077; EC 5.6.1.7]
MSMEG_0891
groL (MSMEG_1583): chaperonin GroEL [K04077; EC 5.6.1.7]
groL (MSMEG_1978): chaperonin GroEL [K04077; EC 5.6.1.7]
ppk (MSMEG_2391): polyphosphate kinase [K00937; EC 2.7.4.1]
gpsI (MSMEG_2656): polyribonucleotide nucleotidyltransferase [K00962; EC 2.7.7.8]
MSMEG_2685
MSMEG_4626
rho (MSMEG_4954): transcription termination factor Rho [K03628]
MSMEG_5042
MSMEG_5397
MSMEG_5399
eno (MSMEG_5415): enolase 1/2/3 [K01689; EC 4.2.1.11]
MSMEG_5935
MSMEG_6926
